3-deoxy-D-manno-octulosonate biosynthesis in Mesorhizobium erdmanii

Class: Carbohydrate biosynthesis. Proteins placed by automatic annotation (unreviewed entries).

Sub-pathway: 3-deoxy-D-manno-octulosonate from D-ribulose 5-phosphate
Step 2 of 3: 3-deoxy-8-phosphooctulonate synthase (EC 2.5.1.55). Genes: kdsA (EB233_20145, A0A6M7UNK9)
  D-arabinose 5-phosphate + phosphoenolpyruvate + H2O = 3-deoxy-alpha-D-manno-2-octulosonate-8-phosphate + phosphate [RHEA:14053]
